SNARE interactions in vesicular transport - Anopheles merus
KEGG pathway amer04130
Organism: Anopheles merus (Eukaryotes > Animals > Insects > Diptera)
Projected from a reference pathway through KEGG orthologs, so not all of it need apply to this organism.
Only part of this genome's gene assignments is listed here.
Class: Genetic Information Processing > Folding, sorting and degradation

## Interactions and regulation (reference wiring, genes placed by orthology)
- Key: -> activation, -| inhibition, => induced expression, =| repressed expression, --- binding, -+- dissociation, ..> indirect effect, -/- lost interaction, ... state change.
- Syb -> Syx1A
- Ykt6 -> the complex of 121591532 [STX8] + Syx7
- Bet1 -> the complex of Sec22 + 121602280 [GOSR2] + Syx5
- Sec22 -> the complex of Sec20 + Use1 + Syx18

## Genes
- Syx1A (121593044): syntaxin 1A [K04560]
- Syx7 (121594654): syntaxin 7 [K08488]
- Syx16 (121596959): syntaxin 16 [K08489]
- Syx5 (121596152): syntaxin 5 [K08490]
- Syx17 (121593511): syntaxin 17 [K08491]
- Syx18 (121598233): syntaxin 18 [K08492]
- Gos28 (121589816): Golgi SNAP receptor complex member 1 [K08495]
- 121602280: probable Golgi SNAP receptor complex member 2 [K08496]
- Sec20 (121603520): protein transport protein SEC20 [K08497]
- 121591803: syntaxin 6 [K08498]
- 121591532: syntaxin 8 [K08501]
- Bet1 (121598970): blocked early in transport 1 [K08504]
- Use1 (121594670): unconventional SNARE in the endoplasmic reticulum protein 1 [K08507]
- 121599046: synaptosomal-associated protein 29 [K08509]
- Vamp7 (121593839): vesicle-associated membrane protein 7 [K08515]
- Ykt6 (121595196): synaptobrevin homolog YKT6 [K08516]
- Sec22 (121592028): vesicle transport protein SEC22 [K08517]
- Syb (121594792): synaptobrevin-1 isoform X1 [K13504]
